A KEGG organism pathway
Organism: Mandrillus leucophaeus (drill) (Eukaryotes > Animals > Mammals > Primates)
Genes are placed on KEGG's reference pathway by orthology. The organism may not use every step.

Interactions and regulation (reference wiring, genes placed by orthology)
  Endoxifen inhibits ESR1/ESR2.
  Fulvestrant (JAN/USP/INN) inhibits ESR1/ESR2.
  Estradiol-17beta has lost its interaction with ESR1/ESR2.
  ESR1/ESR2 binds NCOA3 group (NCOA3, MED1, CARM1, 105545458 [CARM1]).
  Estradiol-17beta activates 105537862 [GPER1]/105537874 [GPER1].
  105537862 [GPER1]/105537874 [GPER1] activates 105548339 [GNAS]/105548340 [GNAS].
  105548339 [GNAS]/105548340 [GNAS] activates SRC and ADCY2 group (ADCY2, ADCY3, ADCY4, ADCY5, ADCY6, ADCY7, ADCY8, ADCY9, 105541972 [ADCY1]).
  SRC activates MMP2/MMP9.
  MMP2/MMP9 activates HBEGF.
  HBEGF activates HBEGF.
  HBEGF activates EGFR.
  EGFR activates SHC1 group (SHC1, SHC2, SHC3, SHC4) and PIK3CA group (PIK3CA, PIK3CD, PIK3CB, PIK3R3, PIK3R1, PIK3R2).
  SHC1 group activates GRB2.
  GRB2 activates SOS1/SOS2.
  SOS1/SOS2 activates HRAS/KRAS/NRAS.
  HRAS/KRAS/NRAS activates ARAF/BRAF/RAF1.
  ARAF/BRAF/RAF1 activates MAP2K1/MAP2K2 by phosphorylation.
  MAP2K1/MAP2K2 activates MAPK3/MAPK1 by phosphorylation.
  MAPK3/MAPK1 activates JUN and FOS by phosphorylation.
  PIK3CA group indirectly activates AKT3/AKT1/AKT2.
  AKT3/AKT1/AKT2 indirectly activates MTOR.
  MTOR activates RPS6KB1/RPS6KB2.
  RPS6KB1/RPS6KB2 activates NCOA3 group, ESR1/ESR2 and FOS/JUN/SP1 by phosphorylation.
  NCOA3 group binds FOS/JUN/SP1.
  ADCY2 group activates 3',5'-Cyclic AMP.
  3',5'-Cyclic AMP activates PRKACG/PRKACB/PRKACA.
  PRKACG/PRKACB/PRKACA inhibits ARAF/BRAF/RAF1 by phosphorylation.
  PRKACG/PRKACB/PRKACA activates ESR1/ESR2, NCOA3 group, FOS/JUN/SP1 and RPS6KB1/RPS6KB2 by phosphorylation.
  ESR1/ESR2 binds NCOR1.
  IGF1 activates IGF1R.
  IGF1R activates SHC1 group and PIK3CA group.
  105537862 [GPER1]/105537874 [GPER1] binds PTK2 and SRC.
  PTK2 binds SRC.
  PTK2 activates PIK3CA group.
  Tamoxifen (INN) activates 105537862 [GPER1]/105537874 [GPER1].
  ERBB2 activates SHC1 group and PIK3CA group.
  NCOA3 group binds SRC.
  SRC activates ESR1/ESR2, NCOA3 group and FOS/JUN/SP1 by phosphorylation.
  MAPK11 group (MAPK11, MAPK12, MAPK14, MAPK13) activates ESR1/ESR2, NCOA3 group and FOS/JUN/SP1 by phosphorylation.
  JAG1 activates NOTCH1 group (NOTCH1, NOTCH2, NOTCH3, 105531504 [NOTCH4]).
  BCL2 inhibits BAX, BAD and BIK.
  MAPK9/MAPK8/MAPK10 activates ESR1/ESR2, NCOA3 group and FOS/JUN/SP1 by phosphorylation.
  MDM2 inhibits TP53.
  TP53 activates CDKN2A, CDKN2C, CDKN1A and CDKN1B.
  CDKN1A inhibits CDK4.
  CDK4 inhibits RB1.
  RB1 inhibits E2F1/E2F2/E2F3.
  CDKN2A inhibits CDK4.
  CDKN1B inhibits CDK4.
  CDKN2C inhibits CDK4.
  CCND1 activates CDK4.
  DLL3/DLL1/DLL4 activates NOTCH1 group.

Genes
  PIK3CA (105539923): phosphatidylinositol 4,5-bisphosphate 3-kinase catalytic subunit alpha isoform [K00922; EC 2.7.1.153]
  PIK3CD (105549588): phosphatidylinositol 4,5-bisphosphate 3-kinase catalytic subunit delta isoform [K00922; EC 2.7.1.153]
  PIK3CB (105552763): phosphatidylinositol 4,5-bisphosphate 3-kinase catalytic subunit beta isoform [K00922; EC 2.7.1.153]
  MMP2 (105533444): 72 kDa type IV collagenase isoform X1 [K01398; EC 3.4.24.24]
  MMP9 (105542292): matrix metalloproteinase-9 [K01403; EC 3.4.24.35]
  CDK4 (105545589): cyclin-dependent kinase 4 isoform X1 [K02089; EC 2.7.11.22]
  BAD (105549098): bcl2-associated agonist of cell death [K02158]
  BAX (105539167): apoptosis regulator BAX isoform X1 [K02159]
  BCL2 (105535165): apoptosis regulator Bcl-2 isoform X1 [K02161]
  NOTCH1 (105543315): neurogenic locus notch homolog protein 1 [K02599]
  PIK3R3 (105531763): phosphatidylinositol 3-kinase regulatory subunit gamma isoform X1 [K02649]
  PIK3R1 (105543389): phosphatidylinositol 3-kinase regulatory subunit alpha isoform X1 [K02649]
  PIK3R2 (105547376): phosphatidylinositol 3-kinase regulatory subunit beta [K02649]
  HRAS (105549333): GTPase HRas isoform X1 [K02833]
  SOS1 (105551898): son of sevenless homolog 1 [K03099]
  SOS2 (105553627): son of sevenless homolog 2 [K03099]
  105537862: G-protein coupled estrogen receptor 1 [K04246]
  105537874: G-protein coupled estrogen receptor 1-like [K04246]
  PRKACG (105532068): cAMP-dependent protein kinase catalytic subunit gamma [K04345; EC 2.7.11.11]
  PRKACB (105538055): cAMP-dependent protein kinase catalytic subunit beta isoform X1 [K04345; EC 2.7.11.11]
  PRKACA (105540992): cAMP-dependent protein kinase catalytic subunit alpha isoform X1 [K04345; EC 2.7.11.11]
  EGFR (105529594): epidermal growth factor receptor [K04361; EC 2.7.10.1]
  GRB2 (105538707): growth factor receptor-bound protein 2 isoform X1 [K04364]
  BRAF (105550515): serine/threonine-protein kinase B-raf [K04365; EC 2.7.11.1]
  RAF1 (105542175): RAF proto-oncogene serine/threonine-protein kinase isoform X1 [K04366; EC 2.7.11.1]
  MAP2K1 (105530797): dual specificity mitogen-activated protein kinase kinase 1 [K04368; EC 2.7.12.2]
  MAP2K2 (105530027): dual specificity mitogen-activated protein kinase kinase 2 [K04369; EC 2.7.12.2]
  MAPK3 (105541405): mitogen-activated protein kinase 3 isoform X1 [K04371; EC 2.7.11.24]
  MAPK1 (105544764): mitogen-activated protein kinase 1 [K04371; EC 2.7.11.24]
  FOS (105540805): proto-oncogene c-Fos isoform X1 [K04379]
  MAPK9 (105537274): mitogen-activated protein kinase 9 isoform X1 [K04440; EC 2.7.11.24]
  MAPK8 (105547365): mitogen-activated protein kinase 8 [K04440; EC 2.7.11.24]
  MAPK10 (105554734): mitogen-activated protein kinase 10 isoform X1 [K04440; EC 2.7.11.24]
  MAPK11 (105543603): mitogen-activated protein kinase 11 [K04441; EC 2.7.11.24]
  MAPK12 (105543619): mitogen-activated protein kinase 12 [K04441; EC 2.7.11.24]
  MAPK14 (105544221): mitogen-activated protein kinase 14 isoform X1 [K04441; EC 2.7.11.24]
  MAPK13 (105544400): mitogen-activated protein kinase 13 [K04441; EC 2.7.11.24]
  JUN (105534921): transcription factor AP-1 [K04448]
  TP53 (105549866): cellular tumor antigen p53 isoform X1 [K04451]
  AKT3 (105540494): RAC-gamma serine/threonine-protein kinase isoform X1 [K04456; EC 2.7.11.1]
  AKT1 (105541755): RAC-alpha serine/threonine-protein kinase [K04456; EC 2.7.11.1]
  AKT2 (105542359): RAC-beta serine/threonine-protein kinase [K04456; EC 2.7.11.1]
  CCND1 (105544506): G1/S-specific cyclin-D1 [K04503]
  105548339: guanine nucleotide-binding protein G(s) subunit alpha isoforms XLas isoform X1 [K04632]
  105548340: neuroendocrine secretory protein 55 [K04632]
  NCOR1 (105536022): nuclear receptor corepressor 1 [K04650]
  SP1 (105554908): transcription factor Sp1 [K04684]
  RPS6KB1 (105539063): ribosomal protein S6 kinase beta-1 isoform X1 [K04688; EC 2.7.11.1]
  RPS6KB2 (105544470): ribosomal protein S6 kinase beta-2 [K04688; EC 2.7.11.1]
  ERBB2 (105553066): receptor tyrosine-protein kinase erbB-2 [K05083; EC 2.7.10.1]
  IGF1R (105531828): insulin-like growth factor 1 receptor [K05087; EC 2.7.10.1]
  IGF1 (105530906): insulin-like growth factor I isoform X1 [K05459]
  ABCB11 (105545300): bile salt export pump [K05664]
  SRC (105535793): proto-oncogene tyrosine-protein kinase Src [K05704; EC 2.7.10.2]
  PTK2 (105546847): focal adhesion kinase 1 [K05725; EC 2.7.10.2]
  105545458: LOW QUALITY PROTEIN: histone-arginine methyltransferase CARM1-like [K05931; EC 2.1.1.319]
  CARM1 (105549931): histone-arginine methyltransferase CARM1 [K05931; EC 2.1.1.319]
  DLL3 (105534643): delta [K06051]
  DLL1 (105542049): delta [K06051]
  DLL4 (105546172): delta [K06051]
  JAG1 (105552936): protein jagged-1 isoform X1 [K06052]
  SHC1 (105544828): SHC-transforming protein 1 isoform X1 [K06279]
  RB1 (105552849): retinoblastoma-associated protein [K06618]
  E2F3 (105552485): transcription factor E2F3 [K06620]
  CDKN2A (105533792): cyclin-dependent kinase inhibitor 2A [K06621]
  CDKN2C (105534841): cyclin-dependent kinase inhibitor 2C [K06622]
  CDKN1B (105549206): cyclin-dependent kinase inhibitor 1B isoform X1 [K06624]
  CDKN1A (105544234): LOW QUALITY PROTEIN: cyclin-dependent kinase inhibitor 1 [K06625]
  MDM2 (105537114): E3 ubiquitin-protein ligase Mdm2 isoform X1 [K06643; EC 2.3.2.27]
  MTOR (105551388): serine/threonine-protein kinase mTOR [K07203; EC 2.7.11.1]
  KRAS (105550009): GTPase KRas [K07827]
  NRAS (105554356): GTPase NRas isoform X1 [K07828]
  105541972: uncharacterized protein LOC105541972 [K08041; EC 4.6.1.1]
  ADCY2 (105535662): adenylate cyclase type 2 [K08042; EC 4.6.1.1]
  ADCY3 (105534027): adenylate cyclase type 3 [K08043; EC 4.6.1.1]
  ADCY4 (105532738): adenylate cyclase type 4 [K08044; EC 4.6.1.1]
  ADCY5 (105533183): adenylate cyclase type 5 [K08045; EC 4.6.1.1]
  ADCY6 (105544918): adenylate cyclase type 6 isoform X1 [K08046; EC 4.6.1.1]
  ADCY7 (105545643): adenylate cyclase type 7 [K08047; EC 4.6.1.1]
  ADCY8 (105530895): adenylate cyclase type 8 isoform X1 [K08048; EC 4.6.1.1]
  ADCY9 (105541508): adenylate cyclase type 9 [K08049; EC 4.6.1.1]
  HBEGF (105528340): proheparin-binding EGF-like growth factor [K08523]
  ESR1 (105551527): estrogen receptor isoform X1 [K08550]
  ESR2 (105538440): estrogen receptor beta isoform X1 [K08551]
  ARAF (105541693): serine/threonine-protein kinase A-Raf [K08845; EC 2.7.11.1]
  E2F2 (105538086): transcription factor E2F2 [K09389]
  NCOA3 (105542274): LOW QUALITY PROTEIN: nuclear receptor coactivator 3 [K11256; EC 2.3.1.48]
  MED1 (105543007): mediator of RNA polymerase II transcription subunit 1 [K15144]
  SHC2 (105548833): SHC-transforming protein 2 [K17447]
  SHC3 (105535962): SHC-transforming protein 3 [K17448]
  SHC4 (105529990): SHC-transforming protein 4 [K17449]
  E2F1 (105528432): transcription factor E2F1 [K17454]
  CYP2D6 (105538801): cytochrome P450 family 2 subfamily D6 [K17712; EC 1.14.14.1]
  105539005: cytochrome P450 family 2 subfamily D6 [K17712; EC 1.14.14.1]
  BIK (105542445): Bcl-2-interacting killer [K18452]
  NOTCH2 (105533886): LOW QUALITY PROTEIN: neurogenic locus notch homolog protein 2 [K20994]
  NOTCH3 (105540118): LOW QUALITY PROTEIN: neurogenic locus notch homolog protein 3 [K20995]
  105531504: Notch 4 [K20996]

Name of this pathway: Endocrine resistance - Mandrillus leucophaeus (drill)
KEGG pathway mleu01522
Class: Human Diseases > Drug resistance: antineoplastic
